Organism: Clostridium liquoris. Proteins placed by automatic annotation (unreviewed entries).

Other members. Genes: CLLI_06640 (A0A2T0B7R8)

Pathway: staphyloxanthin biosynthesis (carotenoid biosynthesis) in Clostridium liquoris.
